Nitrate reduction (assimilation) in Sphingomonas alpina

Class: Nitrogen metabolism. Proteins placed by automatic annotation (unreviewed entries).

Other members. Genes: H3Z74_00400 (A0A7H0LJA6)
